A KEGG organism pathway
Organism: Sulfuricaulis limicola (Prokaryotes > Bacteria > other Gammaproteobacteria > Sulfuricaulis)
Genes are placed on KEGG's reference pathway by orthology. The organism may not use every step.

Reaction sequence 1:
1) alpha-D-Glucose => alpha-D-Glucose 6-phosphate. ATP + alpha-D-Glucose <=> ADP + alpha-D-Glucose 6-phosphate (R01786, EC 2.7.1.2). Catalysed by glucokinase: SCL_1098.
2) alpha-D-Glucose 6-phosphate <=> D-Fructose 6-phosphate (R13199, EC 5.3.1.9). Catalysed by glucose-6-phosphate isomerase: SCL_1881.
3) D-Fructose 6-phosphate => D-Fructose 1,6-bisphosphate. ATP + D-Fructose 6-phosphate <=> ADP + D-Fructose 1,6-bisphosphate (R00756, EC 2.7.1.11). Catalysed by ATP-dependent phosphofructokinase / diphosphate-dependent phosphofructokinase: SCL_0319.
4) D-Fructose 1,6-bisphosphate <=> Glycerone phosphate + D-Glyceraldehyde 3-phosphate (R01068, EC 4.1.2.13). Catalysed by fructose-bisphosphate aldolase, class I: SCL_1395; fructose-bisphosphate aldolase, class II: SCL_2413, SCL_2429.
5) Glycerone phosphate <=> D-Glyceraldehyde 3-phosphate. D-Glyceraldehyde 3-phosphate <=> Glycerone phosphate (R01015, EC 5.3.1.1). Catalysed by triosephosphate isomerase (TIM): SCL_2070.
6) D-Glyceraldehyde 3-phosphate <=> 3-Phospho-D-glyceroyl phosphate. D-Glyceraldehyde 3-phosphate + Orthophosphate + NAD+ <=> 3-Phospho-D-glyceroyl phosphate + NADH + H+ (R01061, EC 1.2.1.12). Catalysed by glyceraldehyde 3-phosphate dehydrogenase (phosphorylating): SCL_2432.
7) 3-Phospho-D-glyceroyl phosphate <=> 3-Phospho-D-glycerate. ATP + 3-Phospho-D-glycerate <=> ADP + 3-Phospho-D-glyceroyl phosphate (R01512, EC 2.7.2.3). Catalysed by phosphoglycerate kinase: SCL_2431.
8) 3-Phospho-D-glycerate <=> 2-Phospho-D-glycerate. 2-Phospho-D-glycerate <=> 3-Phospho-D-glycerate (R01518, EC 5.4.2.12). Catalysed by 2,3-bisphosphoglycerate-independent phosphoglycerate mutase: SCL_0366.
9) 2-Phospho-D-glycerate <=> Phosphoenolpyruvate. 2-Phospho-D-glycerate <=> Phosphoenolpyruvate + H2O (R00658, EC 4.2.1.11). Catalysed by enolase 1/2/3: SCL_1547.
10) Phosphoenolpyruvate => Pyruvate. ATP + Pyruvate <=> ADP + Phosphoenolpyruvate (R00200, EC 2.7.1.40). Catalysed by pyruvate kinase: SCL_2430.

Reaction sequence 2:
1) Pyruvate + Thiamin diphosphate => 2-(alpha-Hydroxyethyl)thiamine diphosphate. Pyruvate + Thiamin diphosphate <=> 2-(alpha-Hydroxyethyl)thiamine diphosphate + CO2 (R00014, EC 1.2.4.1). Catalysed by pyruvate dehydrogenase E1 component: SCL_0802.
2) 2-(alpha-Hydroxyethyl)thiamine diphosphate + Enzyme N6-(lipoyl)lysine <=> [Dihydrolipoyllysine-residue acetyltransferase] S-acetyldihydrolipoyllysine + Thiamin diphosphate (R03270, EC 1.2.4.1). Catalysed by pyruvate dehydrogenase E1 component: SCL_0802.
3) [Dihydrolipoyllysine-residue acetyltransferase] S-acetyldihydrolipoyllysine <=> Acetyl-CoA + Enzyme N6-(dihydrolipoyl)lysine. Acetyl-CoA + Enzyme N6-(dihydrolipoyl)lysine <=> CoA + [Dihydrolipoyllysine-residue acetyltransferase] S-acetyldihydrolipoyllysine (R02569, EC 2.3.1.12). Catalysed by pyruvate dehydrogenase E2 component (dihydrolipoyllysine-residue acetyltransferase): SCL_0803.
  Alternative to steps 1-3: Pyruvate => Acetyl-CoA. Pyruvate + CoA + NAD+ <=> Acetyl-CoA + CO2 + NADH + H+ (R00209, EC 1.2.1.104). Catalysed by pyruvate dehydrogenase E1 component: SCL_0802; dihydrolipoyl dehydrogenase: SCL_0043, SCL_0804; pyruvate dehydrogenase E2 component (dihydrolipoyllysine-residue acetyltransferase): SCL_0803. Alternatively: 2 Reduced ferredoxin + Acetyl-CoA + CO2 + 2 H+ <=> 2 Oxidized ferredoxin + Pyruvate + CoA (R01196, EC 1.2.7.1). Catalysed by pyruvate-ferredoxin/flavodoxin oxidoreductase: SCL_2606. Alternatively: Pyruvate + CoA + Oxidized flavodoxin <=> Acetyl-CoA + CO2 + Reduced flavodoxin (R10866, EC 1.2.8.1). Catalysed by pyruvate-ferredoxin/flavodoxin oxidoreductase: SCL_2606.
4) Enzyme N6-(dihydrolipoyl)lysine <=> Enzyme N6-(lipoyl)lysine. Enzyme N6-(dihydrolipoyl)lysine + NAD+ <=> Enzyme N6-(lipoyl)lysine + NADH + H+ (R07618, EC 1.8.1.4). Catalysed by dihydrolipoyl dehydrogenase: SCL_0043, SCL_0804.

Further reactions:
  beta-D-Glucose => beta-D-Glucose 6-phosphate. ATP + beta-D-Glucose <=> ADP + beta-D-Glucose 6-phosphate (R01600, EC 2.7.1.2). Catalysed by glucokinase: SCL_1098.
  alpha-D-Glucose 6-phosphate <=> beta-D-Glucose 6-phosphate (R02739, EC 5.1.3.15, 5.3.1.9). Catalysed by glucose-6-phosphate 1-epimerase: SCL_0520; glucose-6-phosphate isomerase: SCL_1881.
  alpha-D-Glucose 6-phosphate <=> beta-D-Fructose 6-phosphate (R02740, EC 5.3.1.9). Catalysed by glucose-6-phosphate isomerase: SCL_1881.
  D-Fructose 6-phosphate <=> D-Fructose 1,6-bisphosphate. Diphosphate + D-Fructose 6-phosphate <=> Orthophosphate + D-Fructose 1,6-bisphosphate (R00764, EC 2.7.1.90). Catalysed by ATP-dependent phosphofructokinase / diphosphate-dependent phosphofructokinase: SCL_0319.
  Pyruvate <=> Phosphoenolpyruvate. ATP + Pyruvate + H2O <=> AMP + Phosphoenolpyruvate + Orthophosphate (R00199, EC 2.7.9.2). Catalysed by pyruvate, water dikinase: SCL_1698.
  Acetate => Acetyl-CoA. ATP + Acetate + CoA <=> AMP + Diphosphate + Acetyl-CoA (R00235, EC 6.2.1.1). Catalysed by acetyl-CoA synthetase: SCL_2197.
  D-Glucose 1-phosphate <=> alpha-D-Glucose 6-phosphate (R00959, EC 5.4.2.2). Catalysed by phosphoglucomutase: SCL_0991; phosphomannomutase / phosphoglucomutase: SCL_0473.

The pathway described above: Glycolysis / Gluconeogenesis - Sulfuricaulis limicola
KEGG pathway slim00010
Class: Metabolism > Carbohydrate metabolism

Glycolysis is the process of converting glucose into pyruvate and generating small amounts of ATP (energy) and NADH (reducing power). It is a central pathway that produces important precursor metabolites: six-carbon compounds of glucose-6P and fructose-6P and three-carbon compounds of glycerone-P, glyceraldehyde-3P, glycerate-3P, phosphoenolpyruvate, and pyruvate. Acetyl-CoA, another important precursor metabolite, is produced by oxidative decarboxylation of pyruvate. When the enzyme genes of this pathway are examined in completely sequenced genomes, the reaction steps of three-carbon compounds from glycerone-P to pyruvate form a conserved core module, which is found in almost all organisms and which sometimes contains operon structures in bacterial genomes. Gluconeogenesis is a synthesis pathway of glucose from noncarbohydrate precursors. It is essentially a reversal of glycolysis with minor variations of alternative paths.

Modules complete in this genome:
  Glycolysis, core module involving three-carbon compounds (M00002)
  Glycolysis (Embden-Meyerhof pathway), glucose => pyruvate (M00001)
  Pyruvate oxidation, pyruvate => acetyl-CoA (M00307)
